L-phenylalanine biosynthesis in Desulfopila aestuarii DSM 18488

Class: Amino-acid biosynthesis. Proteins placed by automatic annotation (unreviewed entries).

Sub-pathway: phenylpyruvate from prephenate
Step 1 of 1: prephenate dehydratase (EC 4.2.1.51); chorismate mutase (EC 5.4.99.5). Genes: SAMN02745220_01088 (A0A1M7Y146)
  prephenate + H(+) = 3-phenylpyruvate + CO2 + H2O [RHEA:21648]
  chorismate = prephenate [RHEA:13897]

Not placed at a step:
Member: prephenate dehydrogenase (EC 1.3.1.12). Genes: SAMN02745220_01043 (A0A1M7Y0Z1)
  prephenate + NAD(+) = 3-(4-hydroxyphenyl)pyruvate + CO2 + NADH [RHEA:13869]
